Chorismate biosynthesis in Mesonia algae

Class: Metabolic intermediate biosynthesis. Proteins placed by automatic annotation (unreviewed entries).

Sub-pathway: chorismate from D-erythrose 4-phosphate and phosphoenolpyruvate
Step 3 of 7: 3-dehydroquinate dehydratase (EC 4.2.1.10). Genes: aroQ (LX95_01574, A0A2W7I0R8)
  3-dehydroquinate = 3-dehydroshikimate + H2O [RHEA:21096]
Step 5 of 7: shikimate kinase (EC 2.7.1.71). Genes: aroK (LX95_01499, A0A2W7I0X8)
  shikimate + ATP = 3-phosphoshikimate + ADP + H(+) [RHEA:13121]
Step 6 of 7: 3-phosphoshikimate 1-carboxyvinyltransferase (EC 2.5.1.19). Genes: aroA (LX95_01103, A0A2W7I5B0)
  3-phosphoshikimate + phosphoenolpyruvate = 5-O-(1-carboxyvinyl)-3-phosphoshikimate + phosphate [RHEA:21256]
Step 7 of 7: chorismate synthase (EC 4.2.3.5). Genes: aroC (LX95_00852, A0A2W7I8T0)
  5-O-(1-carboxyvinyl)-3-phosphoshikimate = chorismate + phosphate [RHEA:21020]
